Organism: Thermoleophilum album YS-3, genome GCF_028867705.1 (Actinomycetota); 8 of 16 orthologous groups of one pathway present.

- RsmA, 16S rRNA A1518 and A1519 N6-dimethyltransferase RsmA/KsgA/DIM1 (COG0030; EC 2.1.1.182): JDY09_RS01350 (WP_274717108.1, 370 aa)
  adenosine(1518)/adenosine(1519) in 16S rRNA + 4 S-adenosyl-L-methionine = N(6)-dimethyladenosine(1518)/N(6)-dimethyladenosine(1519) in 16S rRNA + 4 S-adenosyl-L-homocysteine + 4 H(+)
- RsmD, 16S rRNA G966 N2-methylase RsmD (COG0742; EC 2.1.1.171): JDY09_RS03985 (WP_274717757.1, 197 aa)
  guanosine(966) in 16S rRNA + S-adenosyl-L-methionine = N(2)-methylguanosine(966) in 16S rRNA + S-adenosyl-L-homocysteine + H(+)
- RsmG, 16S rRNA G527 N7-methylase RsmG (COG0357; EC 2.1.1.170): JDY09_RS09895 (WP_274716764.1, 210 aa)
  guanosine(527) in 16S rRNA + S-adenosyl-L-methionine = N(7)-methylguanosine(527) in 16S rRNA + S-adenosyl-L-homocysteine
- RmsH, 16S rRNA C1402 N4-methylase RsmH (COG0275; EC 2.1.1.199): JDY09_RS03695 (WP_274717683.1, 329 aa)
  cytidine(1402) in 16S rRNA + S-adenosyl-L-methionine = N(4)-methylcytidine(1402) in 16S rRNA + S-adenosyl-L-homocysteine + H(+)
- RsmI, 16S rRNA C1402 (ribose-2'-O) methylase RsmI (COG0313; EC 2.1.1.198): JDY09_RS01330 (WP_274717100.1, 275 aa)
  cytidine(1402) in 16S rRNA + S-adenosyl-L-methionine = 2'-O-methylcytidine(1402) in 16S rRNA + S-adenosyl-L-homocysteine + H(+)
- RimM, 16S rRNA maturation factor RimM (COG0806): JDY09_RS04050 (WP_274717773.1, 161 aa)
- RsuA, 16S rRNA U516 or 23S rRNA U2605 pseudouridylate synthase RsuA (COG1187; EC 5.4.99.19): JDY09_RS03810 (WP_274717711.1, 235 aa)
  uridine(516) in 16S rRNA = pseudouridine(516) in 16S rRNA
- YbeY, 16S rRNA maturation RNase YbeY (COG0319): JDY09_RS06095 (WP_274716039.1, 146 aa)
Not found in this genome: RsmB (COG0144), RsmC (COG2813), RsmE (COG1385), IMP4 (COG2136), Nop10 (COG2260), Tsr3 (COG2042), GAR1 (COG3277), RlmE (COG0293)

Pathway or system: 16S rRNA modification.
